# Toll-like receptor signaling pathway - Cotesia glomerata
KEGG pathway cglo04620
Organism: Cotesia glomerata (Eukaryotes > Animals > Insects > Hymenoptera)
Projected from a reference pathway through KEGG orthologs, so not all of it need apply to this organism.
Only part of this genome's gene assignments is listed here.
Class: Organismal Systems > Immune system

Specific families of pattern recognition receptors are responsible for detecting microbial pathogens and generating innate immune responses. Toll-like receptors (TLRs) are membrane-bound receptors identified as homologs of Toll in Drosophila. Mammalian TLRs are expressed on innate immune cells, such as macrophages and dendritic cells, and respond to the membrane components of Gram-positive or Gram-negative bacteria. Pathogen recognition by TLRs provokes rapid activation of innate immunity by inducing production of proinflammatory cytokines and upregulation of costimulatory molecules. TLR signaling pathways are separated into two groups: a MyD88-dependent pathway that leads to the production of proinflammatory cytokines with quick activation of NF-{kappa}B and MAPK, and a MyD88-independent pathway associated with the induction of IFN-beta and IFN-inducible genes, and maturation of dendritic cells with slow activation of NF-{kappa}B and MAPK.

Interactions and regulation (reference wiring, genes placed by orthology):
- Key: -> activation, -| inhibition, => induced expression, =| repressed expression, --- binding, -+- dissociation, ..> indirect effect, -/- lost interaction, ... state change.
- Rac1/Mtl/123271227 [RAC1] -> Pi3K92E/Pi3K21B
- Pi3K92E/Pi3K21B -> 123269612 [AKT] (indirect effect)
- 123269612 [AKT] -> Rel (indirect effect)
- Myd88 -> Fadd; the complex of pll + tub/123272928 [IRAK4]
- Fadd -> Dredd
- 123271332 [MAP3K7IP1] --- Tab2; 123269154 [MAP3K7]
- 123269154 [MAP3K7] -> IKKbeta; lic; Mkk4/123272484 [MAP2K7] (phosphorylation)
- IKKbeta phosphorylates 123268261 [NFKBIA]/123275215 [NFKBIA]
- 123268261 [NFKBIA]/123275215 [NFKBIA] -| Rel
- Mkk4/123272484 [MAP2K7] phosphorylates bsk
- bsk phosphorylates Jra
- lic phosphorylates 123262958 [P38]
- 123262958 [P38] -> Jra
- IKKbeta -> Rel
- Dsor1 phosphorylates rl
- rl -> Jra
- Myd88 -> pll
- tub/123272928 [IRAK4] -> pll (phosphorylation)

Genes:
- Pi3K92E (123259761): phosphatidylinositol-4,5-bisphosphate 3-kinase catalytic subunit alpha/beta/delta [K00922; EC 2.7.1.153]
- Fadd (123268797): FAS-associated death domain protein [K02373]
- Rel (123268604): nuclear factor NF-kappa-B p105 subunit [K02580]
- Pi3K21B (123259870): phosphoinositide-3-kinase regulatory subunit alpha/beta/delta [K02649]
- Dsor1 (123259268): dual specificity mitogen-activated protein kinase kinase dSOR1 [K04368; EC 2.7.12.2]
- rl (123265643): mitogen-activated protein kinase 1 [K04371; EC 2.7.11.24]
- Rac1 (123269214): ras-related protein Rac1 [K04392]
- 123271227: ras-like GTP-binding protein RhoL [K04392]
- Mtl (123274361): ras-related C3 botulinum toxin substrate 1 [K04392]
- Dredd (123267651): caspase 8 [K04398; EC 3.4.22.61]
- 123271332: TAK1-binding protein 1 [K04403]
- Tab2 (123268359): TAK1-binding protein 2 [K04404]
- 123269154: mitogen-activated protein kinase kinase kinase 7 [K04427; EC 2.7.11.25]
- Mkk4 (123259128): mitogen-activated protein kinase kinase 4 [K04430; EC 2.7.12.2]
- 123272484: mitogen-activated protein kinase kinase 7 [K04431; EC 2.7.12.2]
- lic (123258765): mitogen-activated protein kinase kinase 3 [K04432; EC 2.7.12.2]
- bsk (123272985): mitogen-activated protein kinase 8/9/10 (c-Jun N-terminal kinase) [K04440; EC 2.7.11.24]
- 123262958: mitogen-activated protein kinase p38b-like isoform X1 [K04441; EC 2.7.11.24]
- Jra (123263167): transcription factor AP-1 [K04448]
- 123269612: LOW QUALITY PROTEIN: RAC-gamma serine/threonine-protein kinase-like [K04456; EC 2.7.11.1]
- Myd88 (123265865): myeloid differentiation primary response protein MyD88 [K04729]
- pll (123261525): interleukin-1 receptor-associated kinase 1 [K04730; EC 2.7.11.1]
- tub (123265451): uncharacterized protein LOC123265451 [K04733; EC 2.7.11.1]
- 123272928: pelle-like serine/threonine-protein kinase pik-1 [K04733; EC 2.7.11.1]
- 123268261: NF-kappa-B inhibitor cactus-like [K04734]
- 123275215: NF-kappa-B inhibitor cactus-like [K04734]
- 123270674: toll-interacting protein [K05402]
- IKKepsilon (123266235): TANK-binding kinase 1 [K05410; EC 2.7.11.10]
- IKKbeta (123265625): inhibitor of nuclear factor kappa-B kinase subunit beta [K07209; EC 2.7.11.10]
